A KEGG organism pathway
Organism: Pseudomonas canadensis (Prokaryotes > Bacteria > other Gammaproteobacteria > Pseudomonas)
Genes are placed on KEGG's reference pathway by orthology. The organism may not use every step.

Reactions:
  L-Asparaginyl-tRNA(Asn) => L-Aspartyl-tRNA(Asn). L-Asparaginyl-tRNA(Asn) + L-Glutamate + Orthophosphate + ADP <=> L-Aspartyl-tRNA(Asn) + L-Glutamine + ATP + H2O (R04212, EC 6.3.5.6). Catalysed by aspartyl-tRNA(Asn)/glutamyl-tRNA(Gln) amidotransferase subunit A: V6L78_14665, V6L78_29230, gatA (V6L78_30270); aspartyl-tRNA(Asn)/glutamyl-tRNA(Gln) amidotransferase subunit B: gatB (V6L78_30275); aspartyl-tRNA(Asn)/glutamyl-tRNA(Gln) amidotransferase subunit C: gatC (V6L78_30265).
  Glutaminyl-tRNA => L-Glutamyl-tRNA(Gln). Glutaminyl-tRNA + L-Glutamate + Orthophosphate + ADP <=> L-Glutamyl-tRNA(Gln) + L-Glutamine + ATP + H2O (R03905, EC 6.3.5.7). Catalysed by aspartyl-tRNA(Asn)/glutamyl-tRNA(Gln) amidotransferase subunit A: V6L78_14665, V6L78_29230, gatA; aspartyl-tRNA(Asn)/glutamyl-tRNA(Gln) amidotransferase subunit B: gatB; aspartyl-tRNA(Asn)/glutamyl-tRNA(Gln) amidotransferase subunit C: gatC.
  L-Glutamate => L-Glutamyl-tRNA(Glu). tRNA(Glu) + L-Glutamate + ATP <=> L-Glutamyl-tRNA(Glu) + Diphosphate + AMP (R05578, EC 6.1.1.17). Catalysed by glutamyl-tRNA synthetase: gltX (V6L78_13845).

Other genes on the map:
  V6L78_00015: tRNA-Ala [K14218]
  V6L78_06445: tRNA-Ala [K14218]
  V6L78_08450: tRNA-Ala [K14218]
  V6L78_09005: tRNA-Ala [K14218]
  V6L78_13850: tRNA-Ala [K14218]
  V6L78_13860: tRNA-Ala [K14218]
  V6L78_23755: tRNA-Ala [K14218]
  V6L78_02455: tRNA-Arg [K14219]
  V6L78_10775: tRNA-Arg [K14219]
  V6L78_10780: tRNA-Arg [K14219]
  V6L78_10805: tRNA-Arg [K14219]
  V6L78_15030: tRNA-Arg [K14219]
  V6L78_13330: tRNA-Asn [K14220]
  V6L78_30715: tRNA-Asn [K14220]
  V6L78_14000: tRNA-Asp [K14221]
  V6L78_14005: tRNA-Asp [K14221]
  V6L78_24635: tRNA-Asp [K14221]
  V6L78_24660: tRNA-Asp [K14221]
  V6L78_18115: tRNA-Cys [K14222]
  V6L78_30970: tRNA-Gln [K14223]
  V6L78_13855: tRNA-Glu [K14224]
  V6L78_13865: tRNA-Glu [K14224]
  V6L78_24830: tRNA-Glu [K14224]
  V6L78_24840: tRNA-Glu [K14224]
  V6L78_24850: tRNA-Glu [K14224]
  V6L78_06480: tRNA-Gly [K14225]
  V6L78_22910: tRNA-Gly [K14225]
  V6L78_24825: tRNA-Gly [K14225]
  V6L78_24835: tRNA-Gly [K14225]
  V6L78_24845: tRNA-Gly [K14225]
  V6L78_27205: tRNA-Gly [K14225]
  V6L78_15035: tRNA-His [K14226]
  V6L78_15045: tRNA-His [K14226]
  V6L78_00020: tRNA-Ile [K14227]
  V6L78_06440: tRNA-Ile [K14227]
  V6L78_08445: tRNA-Ile [K14227]
  V6L78_09000: tRNA-Ile [K14227]
  V6L78_23760: tRNA-Ile [K14227]
  V6L78_00735: tRNA-Leu [K14228]
  V6L78_00740: tRNA-Leu [K14228]
  V6L78_08225: tRNA-Leu [K14228]
  V6L78_09050: tRNA-Leu [K14228]
  V6L78_15040: tRNA-Leu [K14228]
  V6L78_18265: tRNA-Leu [K14228]
  V6L78_09930: tRNA-Lys [K14229]
  V6L78_30705: tRNA-Lys [K14229]
  V6L78_08230: tRNA-Met [K14230]
  V6L78_09480: tRNA-Met [K14230]
  V6L78_09485: tRNA-Met [K14230]
  V6L78_31110: tRNA-Met [K14230]
  V6L78_01765: tRNA-Phe [K14231]
  V6L78_14220: tRNA-Pro [K14232]
  V6L78_30700: tRNA-Pro [K14232]
  V6L78_30710: tRNA-Pro [K14232]
  V6L78_10770: tRNA-Ser [K14233]
  V6L78_11215: tRNA-Ser [K14233]
  V6L78_16125: tRNA-Ser [K14233]
  V6L78_27040: tRNA-Ser [K14233]
  V6L78_01880: tRNA-Thr [K14234]
  V6L78_06485: tRNA-Thr [K14234]
  V6L78_30605: tRNA-Thr [K14234]
  V6L78_06490: tRNA-Trp [K14235]
  V6L78_06475: tRNA-Tyr [K14236]
  V6L78_13995: tRNA-Val [K14237]
  V6L78_14015: tRNA-Val [K14237]
  V6L78_24640: tRNA-Val [K14237]
  V6L78_24665: tRNA-Val [K14237]

Name of this pathway: Aminoacyl-tRNA biosynthesis - Pseudomonas canadensis
KEGG pathway pcaa00970
Class: Genetic Information Processing > Translation
